SDC4: predicted functional interactions
Reactome functional interaction network. Organism: Homo sapiens.

- SDC4 has a predicted functional interaction (classifier score) with SDC1 (0.89), SDC2 (0.88).